A KEGG organism pathway
Organism: Streptomyces nigrescens (Prokaryotes > Bacteria > Actinomycetota > Streptomyces)
Projected from a reference pathway through KEGG orthologs, so not all of it need apply to this organism.

Reaction sequence 1
Step 1: L-Glutamate => 4-Aminobutanoate. L-Glutamate <=> 4-Aminobutanoate + CO2 (R00261, EC 4.1.1.15). Catalysed by glutamate decarboxylase: HEK616_66120.
Step 2: 4-Aminobutanoate <=> Succinate semialdehyde. 4-Aminobutanoate + 2-Oxoglutarate <=> Succinate semialdehyde + L-Glutamate (R01648, EC 2.6.1.19). Catalysed by 4-aminobutyrate aminotransferase: HEK616_47890; 4-aminobutyrate aminotransferase / (S)-3-amino-2-methylpropionate transaminase / 5-aminovalerate transaminase: HEK616_53780.
Step 3: Succinate semialdehyde => Succinate. Succinate semialdehyde + NAD+ + H2O <=> Succinate + NADH + H+ (R00713, EC 1.2.1.16). Catalysed by succinate-semialdehyde dehydrogenase / glutarate-semialdehyde dehydrogenase: gabD2 (HEK616_62640), gabD1 (HEK616_45030). Alternatively: Succinate semialdehyde + NADP+ + H2O <=> Succinate + NADPH + H+ (R00714, EC 1.2.1.16, 1.2.1.79). Catalysed by succinate-semialdehyde dehydrogenase / glutarate-semialdehyde dehydrogenase: gabD2, gabD1.

Reaction sequence 2 (genes listed for only part of it)
Step 1: Acetyl-CoA <=> Acetoacetyl-CoA. 2 Acetyl-CoA <=> CoA + Acetoacetyl-CoA (R00238, EC 2.3.1.9). Catalysed by acetyl-CoA C-acetyltransferase: HEK616_02770, HEK616_11600, HEK616_56870, atoB_1 (HEK616_23270), atoB_2 (HEK616_31210), HEK616_45970.
Step 2: Acetoacetyl-CoA + Acetyl-CoA => (S)-3-Hydroxy-3-methylglutaryl-CoA. Reaction R01978. No gene is listed for this step.
Step 3: (S)-3-Hydroxy-3-methylglutaryl-CoA => Acetoacetate + Acetyl-CoA. (S)-3-Hydroxy-3-methylglutaryl-CoA <=> Acetyl-CoA + Acetoacetate (R01360, EC 4.1.3.4). Catalysed by hydroxymethylglutaryl-CoA lyase: HEK616_05770.
Step 4: Acetoacetate <=> (R)-3-Hydroxybutanoate. (R)-3-Hydroxybutanoate + NAD+ <=> Acetoacetate + NADH + H+ (R01361, EC 1.1.1.30). Catalysed by 3-hydroxybutyrate dehydrogenase: HEK616_22140.
Step 5: From the product of step 3: Acetoacetate => Acetone. Acetoacetate <=> Acetone + CO2 (R01366, EC 4.1.1.4). Catalysed by acetoacetate decarboxylase: adc (HEK616_44440).

Further reactions
- Acetoacetate => Acetoacetyl-CoA. ATP + Acetoacetate + CoA <=> AMP + Diphosphate + Acetoacetyl-CoA (R01357, EC 6.2.1.16). Catalysed by acetoacetyl-CoA synthetase: HEK616_23720.
- Succinate <=> Fumarate. Quinone + Succinate <=> Hydroquinone + Fumarate (R02164, EC 1.3.5.1). Catalysed by succinate dehydrogenase flavoprotein subunit: sdhA_2 (HEK616_59570), HEK616_61590, sdhA_1 (HEK616_14550); succinate dehydrogenase iron-sulfur subunit: HEK616_59580, HEK616_61600, HEK616_14540; succinate dehydrogenase cytochrome b subunit: HEK616_61570, HEK616_14560; succinate dehydrogenase membrane anchor subunit: HEK616_61580.
- Pyruvate => (S)-2-Acetolactate. (S)-2-Acetolactate + CO2 <=> 2 Pyruvate (R00226, EC 2.2.1.6). Catalysed by acetolactate synthase I/II/III large subunit: HEK616_06000, HEK616_55210, HEK616_71050; acetolactate synthase I/III small subunit: ilvH (HEK616_55200).
- Diacetyl => (S)-Acetoin. Diacetyl + NADH + H+ <=> (S)-Acetoin + NAD+ (R09078, EC 1.1.1.304). Catalysed by meso-butanediol dehydrogenase / (S,S)-butanediol dehydrogenase / diacetyl reductase: HEK616_25420, HEK616_37320.
- (S)-Acetoin <=> (S,S)-Butane-2,3-diol. (S,S)-Butane-2,3-diol + NAD+ <=> (S)-Acetoin + NADH + H+ (R03707, EC 1.1.1.76). Catalysed by meso-butanediol dehydrogenase / (S,S)-butanediol dehydrogenase / diacetyl reductase: HEK616_25420, HEK616_37320.
- Pyruvate => Acetyl-CoA. 2 Reduced ferredoxin + Acetyl-CoA + CO2 + 2 H+ <=> 2 Oxidized ferredoxin + Pyruvate + CoA (R01196, EC 1.2.7.11). Catalysed by 2-oxoglutarate/2-oxoacid ferredoxin oxidoreductase subunit alpha: HEK616_73560; 2-oxoglutarate/2-oxoacid ferredoxin oxidoreductase subunit beta: HEK616_73550.
- Butanal => Butanoyl-CoA. Butanal + CoA + NAD+ <=> Butanoyl-CoA + NADH + H+ (R01172, EC 1.2.1.10). Catalysed by acetaldehyde dehydrogenase: HEK616_31360.
- Crotonoyl-CoA <=> (S)-3-Hydroxybutanoyl-CoA. (S)-3-Hydroxybutanoyl-CoA <=> Crotonoyl-CoA + H2O (R03026, EC 4.2.1.17). Catalysed by enoyl-CoA hydratase: HEK616_56290; 3-hydroxyacyl-CoA dehydrogenase / enoyl-CoA hydratase / 3-hydroxybutyryl-CoA epimerase: HEK616_45960.
- (S)-3-Hydroxybutanoyl-CoA <=> Acetoacetyl-CoA. (S)-3-Hydroxybutanoyl-CoA + NAD+ <=> Acetoacetyl-CoA + NADH + H+ (R01975, EC 1.1.1.35). Catalysed by 3-hydroxyacyl-CoA dehydrogenase / enoyl-CoA hydratase / 3-hydroxybutyryl-CoA epimerase: HEK616_45960.
- (S)-3-Hydroxybutanoyl-CoA <=> Acetoacetyl-CoA. (S)-3-Hydroxybutanoyl-CoA + NADP+ <=> Acetoacetyl-CoA + NADPH + H+ (R01976, EC 1.1.1.157). Catalysed by 3-hydroxybutyryl-CoA dehydrogenase: HEK616_57020, HEK616_70170, HEK616_19680, HEK616_46990.
- (S)-3-Hydroxybutanoyl-CoA <=> (R)-3-Hydroxybutanoyl-CoA (R03276, EC 5.1.2.3). Catalysed by 3-hydroxyacyl-CoA dehydrogenase / enoyl-CoA hydratase / 3-hydroxybutyryl-CoA epimerase: HEK616_45960.
- Crotonoyl-CoA => Butanoyl-CoA. Butanoyl-CoA + NADP+ <=> Crotonoyl-CoA + NADPH + H+ (R09738, EC 1.3.1.86). Catalysed by crotonyl-CoA reductase: HEK616_51550, HEK616_47020.
- Maleic acid <=> Fumarate (R01087, EC 5.2.1.1). Catalysed by maleate isomerase: HEK616_05350.
- meso-2,3-Butanediol <=> (R)-Acetoin. meso-2,3-Butanediol + NAD+ <=> (R)-Acetoin + NADH + H+ (R10505, EC 1.1.1.-). Catalysed by meso-butanediol dehydrogenase / (S,S)-butanediol dehydrogenase / diacetyl reductase: HEK616_25420, HEK616_37320.

The pathway described above: Butanoate metabolism - Streptomyces nigrescens
KEGG pathway snig00650
Class: Metabolism > Carbohydrate metabolism

Modules complete in this genome
- GABA (gamma-Aminobutyrate) shunt (M00027)
